Riboflavin biosynthesis in Nocardioides cavernae

Class: Cofactor biosynthesis. Proteins placed by automatic annotation (unreviewed entries).

Sub-pathway: 2-hydroxy-3-oxobutyl phosphate from D-ribulose 5-phosphate
Step 1 of 1: 3,4-dihydroxy-2-butanone-4-phosphate synthase (EC 4.1.99.12); GTP cyclohydrolase II (EC 3.5.4.25). Genes: ribBA (F4692_003370, A0A7Y9H5F1)
  D-ribulose 5-phosphate = (2S)-2-hydroxy-3-oxobutyl phosphate + formate + H(+) [RHEA:18457]
  GTP + 4 H2O = 2,5-diamino-6-hydroxy-4-(5-phosphoribosylamino)-pyrimidine + formate + 2 phosphate + 3 H(+) [RHEA:23704]

Sub-pathway: 5-amino-6-(D-ribitylamino)uracil from GTP
Step 2 of 4: diaminohydroxyphosphoribosylaminopyrimidine deaminase (EC 3.5.4.26); 5-amino-6-(5-phosphoribosylamino)uracil reductase (EC 1.1.1.193). Genes: F4692_003373 (A0A7Y9H5E4)
  2,5-diamino-6-hydroxy-4-(5-phosphoribosylamino)-pyrimidine + H2O + H(+) = 5-amino-6-(5-phospho-D-ribosylamino)uracil + NH4(+) [RHEA:21868]
  5-amino-6-(5-phospho-D-ribitylamino)uracil + NADP(+) = 5-amino-6-(5-phospho-D-ribosylamino)uracil + NADPH + H(+) [RHEA:17845]

Sub-pathway: riboflavin from 2-hydroxy-3-oxobutyl phosphate and 5-amino-6-(D-ribitylamino)uracil
Step 1 of 2: 6,7-dimethyl-8-ribityllumazine synthase (EC 2.5.1.78). Genes: ribH (F4692_003369, A0A7Y9H5V4)
  (2S)-2-hydroxy-3-oxobutyl phosphate + 5-amino-6-(D-ribitylamino)uracil = 6,7-dimethyl-8-(1-D-ribityl)lumazine + phosphate + 2 H2O + H(+) [RHEA:26152]
